# Thiamine metabolism - Leptothrix cholodnii
KEGG pathway lch00730
Organism: Leptothrix cholodnii (Prokaryotes > Bacteria > Betaproteobacteria > Leptothrix)
The steps and any description are KEGG's general ones. This genome's genes are matched to them by orthology.
Class: Metabolism > Metabolism of cofactors and vitamins

## Thiamine salvage pathway, HMP/HET => TMP (module M00899, complete in this genome)
1. 5-(2-Hydroxyethyl)-4-methylthiazole => 4-Methyl-5-(2-phosphooxyethyl)thiazole. ATP + 5-(2-Hydroxyethyl)-4-methylthiazole <=> ADP + 4-Methyl-5-(2-phosphooxyethyl)thiazole (R04448, EC 2.7.1.50). Catalysed by hydroxyethylthiazole kinase: Lcho_2206.
2. New starting compound: 4-Amino-5-hydroxymethyl-2-methylpyrimidine => 4-Amino-2-methyl-5-(phosphooxymethyl)pyrimidine. ATP + 4-Amino-5-hydroxymethyl-2-methylpyrimidine <=> ADP + 4-Amino-2-methyl-5-(phosphooxymethyl)pyrimidine (R03471, EC 2.7.1.49). Catalysed by hydroxymethylpyrimidine/phosphomethylpyrimidine kinase: Lcho_2204, Lcho_3973; hydroxymethylpyrimidine kinase / phosphomethylpyrimidine kinase / thiamine-phosphate diphosphorylase: Lcho_2434.
3. 4-Amino-2-methyl-5-(phosphooxymethyl)pyrimidine => 4-Amino-5-hydroxymethyl-2-methylpyrimidine diphosphate. ATP + 4-Amino-2-methyl-5-(phosphooxymethyl)pyrimidine <=> ADP + 4-Amino-5-hydroxymethyl-2-methylpyrimidine diphosphate (R04509, EC 2.7.4.7). Catalysed by hydroxymethylpyrimidine/phosphomethylpyrimidine kinase: Lcho_2204, Lcho_3973; hydroxymethylpyrimidine kinase / phosphomethylpyrimidine kinase / thiamine-phosphate diphosphorylase: Lcho_2434.
4. 4-Amino-5-hydroxymethyl-2-methylpyrimidine diphosphate + 4-Methyl-5-(2-phosphooxyethyl)thiazole => Thiamin monophosphate. 4-Amino-5-hydroxymethyl-2-methylpyrimidine diphosphate + 4-Methyl-5-(2-phosphooxyethyl)thiazole <=> Diphosphate + Thiamin monophosphate (R03223, EC 2.5.1.3). Catalysed by thiamine-phosphate pyrophosphorylase: Lcho_2205; hydroxymethylpyrimidine kinase / phosphomethylpyrimidine kinase / thiamine-phosphate diphosphorylase: Lcho_2434.

## Thiamine biosynthesis, prokaryotes, AIR (+ DXP/glycine) => TMP/TPP (module M00895, partly present)
1. Sulfur-carrier protein => Adenylyl-[sulfur-carrier protein]. Reaction R07459. No gene is listed for this step.
2. Adenylyl-[sulfur-carrier protein] => Thiocarboxy-[sulfur-carrier protein]. Reaction R07461. No gene is listed for this step.
3. New starting compound: Glycine => Iminoglycine. Glycine + Oxygen <=> Iminoglycine + Hydrogen peroxide (R07463, EC 1.4.3.19). Catalysed by glycine oxidase: Lcho_2431.
4. 1-Deoxy-D-xylulose 5-phosphate + Iminoglycine + Thiocarboxy-[sulfur-carrier protein] => 2-[(2R,5Z)-2-Carboxy-4-methylthiazol-5(2H)-ylidene]ethyl phosphate. 1-Deoxy-D-xylulose 5-phosphate + Iminoglycine + Thiocarboxy-[sulfur-carrier protein] <=> 2-[(2R,5Z)-2-Carboxy-4-methylthiazol-5(2H)-ylidene]ethyl phosphate + Sulfur-carrier protein + 2 H2O (R10247, EC 2.8.1.10). Catalysed by thiazole synthase: Lcho_2433.
5. 2-[(2R,5Z)-2-Carboxy-4-methylthiazol-5(2H)-ylidene]ethyl phosphate => 2-(2-Carboxy-4-methylthiazol-5-yl)ethyl phosphate. Reaction R09977. No gene is listed for this step.
6. New starting compound: Aminoimidazole ribotide => 4-Amino-2-methyl-5-(phosphooxymethyl)pyrimidine. Aminoimidazole ribotide + S-Adenosyl-L-methionine <=> 4-Amino-2-methyl-5-(phosphooxymethyl)pyrimidine + 5'-Deoxyadenosine + L-Methionine + Formate + CO (R03472, EC 4.1.99.17). Catalysed by phosphomethylpyrimidine synthase: Lcho_2430.
7. 4-Amino-2-methyl-5-(phosphooxymethyl)pyrimidine => 4-Amino-5-hydroxymethyl-2-methylpyrimidine diphosphate. Reaction R04509 (Lcho_2204, Lcho_3973, Lcho_2434), as in step 3 of module M00899.
8. 4-Amino-5-hydroxymethyl-2-methylpyrimidine diphosphate + 2-(2-Carboxy-4-methylthiazol-5-yl)ethyl phosphate => Thiamin monophosphate. 4-Amino-5-hydroxymethyl-2-methylpyrimidine diphosphate + 2-(2-Carboxy-4-methylthiazol-5-yl)ethyl phosphate <=> Thiamin monophosphate + Diphosphate + CO2 (R10712, EC 2.5.1.3). Catalysed by thiamine-phosphate pyrophosphorylase: Lcho_2205; hydroxymethylpyrimidine kinase / phosphomethylpyrimidine kinase / thiamine-phosphate diphosphorylase: Lcho_2434.
9. Thiamin monophosphate => Thiamin diphosphate. ATP + Thiamin monophosphate <=> ADP + Thiamin diphosphate (R00617, EC 2.7.4.16). Catalysed by thiamine-monophosphate kinase: Lcho_3919.

## Further reactions
Thiamin monophosphate => Thiamine. Thiamin monophosphate + H2O <=> Thiamine + Orthophosphate (R02135, EC 3.1.3.100). Catalysed by ribosome biogenesis GTPase / thiamine phosphate phosphatase: Lcho_0983.
Thiamin diphosphate => Thiamin monophosphate. Thiamin diphosphate + H2O <=> Thiamin monophosphate + Orthophosphate (R00615, EC 3.6.1.-). Catalysed by ribosome biogenesis GTPase / thiamine phosphate phosphatase: Lcho_0983.
Thiamin diphosphate => Thiamin triphosphate. Thiamin diphosphate + ADP <=> Thiamin triphosphate + AMP (R11319, EC 2.7.4.3). Catalysed by adenylate kinase: Lcho_2558.
D-Glyceraldehyde 3-phosphate + Pyruvate => 1-Deoxy-D-xylulose 5-phosphate. Pyruvate + D-Glyceraldehyde 3-phosphate <=> 1-Deoxy-D-xylulose 5-phosphate + CO2 (R05636, EC 2.2.1.7). Catalysed by 1-deoxy-D-xylulose-5-phosphate synthase: Lcho_3373.
[Enzyme]-cysteine + L-Cysteine => [Enzyme]-S-sulfanylcysteine. [Enzyme]-cysteine + L-Cysteine <=> [Enzyme]-S-sulfanylcysteine + L-Alanine (R07460, EC 2.8.1.7). Catalysed by cysteine desulfurase: Lcho_1047, Lcho_1360, Lcho_1412.

## Modules complete in this genome
Thiamine salvage pathway, HMP/HET => TMP (M00899)
